L-arginine biosynthesis in Fusarium sporotrichioides

Class: Amino-acid biosynthesis. Proteins placed by automatic annotation (unreviewed entries).

Sub-pathway: L-arginine from L-ornithine and carbamoyl phosphate
Step 3 of 3: argininosuccinate lyase (EC 4.3.2.1). Genes: FSPOR_10909 (A0A395RJ49)
  2-(N(omega)-L-arginino)succinate = fumarate + L-arginine [RHEA:24020]

Sub-pathway: N(2)-acetyl-L-ornithine from L-glutamate
Step 1 of 4: amino-acid N-acetyltransferase (EC 2.3.1.1). Genes: FSPOR_1041 (A0A395SS25)
  L-glutamate + acetyl-CoA = N-acetyl-L-glutamate + CoA + H(+) [RHEA:24292]
Step 1 of 4: amino-acid N-acetyltransferase (EC 2.3.1.1); glutamate N-acetyltransferase (EC 2.3.1.35). Genes: FSPOR_2354 (A0A395SKN0)
  L-glutamate + acetyl-CoA = N-acetyl-L-glutamate + CoA + H(+) [RHEA:24292]
  N(2)-acetyl-L-ornithine + L-glutamate = N-acetyl-L-glutamate + L-ornithine [RHEA:15349]
Step 2 of 4: acetylglutamate kinase (EC 2.7.2.8). Genes: FSPOR_5712 (A0A395S6L4)
  N-acetyl-L-glutamate + ATP = N-acetyl-L-glutamyl 5-phosphate + ADP [RHEA:14629]

Not placed at a step:
Other members. Genes: FSPOR_10704 (A0A395RKH6), FSPOR_10560 (A0A395RKL1), FSPOR_2357 (A0A395SKP0), FSPOR_1711 (A0A395SPE1), FSPOR_1011 (A0A395SRZ6)
